Vesicle trafficking > Golgi-ER retrograde trafficking > vesicle tethering > COG tethering complex
Zoysia japonica ssp. nagirizaki, MapMan bin assignment (PLAZA 5.0)

Identifier: 22.2.3.1
Parent bin: Vesicle trafficking > Golgi-ER retrograde trafficking > vesicle tethering
Child terms with annotated genes: Vesicle trafficking > Golgi-ER retrograde trafficking > vesicle tethering > COG tethering complex > component COG1 (2); Vesicle trafficking > Golgi-ER retrograde trafficking > vesicle tethering > COG tethering complex > component COG2 (2); Vesicle trafficking > Golgi-ER retrograde trafficking > vesicle tethering > COG tethering complex > component COG3 (2); Vesicle trafficking > Golgi-ER retrograde trafficking > vesicle tethering > COG tethering complex > component COG4 (2); Vesicle trafficking > Golgi-ER retrograde trafficking > vesicle tethering > COG tethering complex > component COG5 (1); Vesicle trafficking > Golgi-ER retrograde trafficking > vesicle tethering > COG tethering complex > component COG6 (2); Vesicle trafficking > Golgi-ER retrograde trafficking > vesicle tethering > COG tethering complex > component COG7 (2); Vesicle trafficking > Golgi-ER retrograde trafficking > vesicle tethering > COG tethering complex > component COG8 (1)

Vesicle trafficking > Golgi-ER retrograde trafficking > vesicle tethering > COG tethering complex > component COG1 (2):
Zjn_sc00040.1.g01540.1.sm.mkhc, Zjn_sc00009.1.g10150.1.sm.mkhc

Vesicle trafficking > Golgi-ER retrograde trafficking > vesicle tethering > COG tethering complex > component COG2 (2):
- Zjn_sc00013.1.g10000.1.sm.mkhc
- Zjn_sc00014.1.g09970.1.sm.mkhc

Vesicle trafficking > Golgi-ER retrograde trafficking > vesicle tethering > COG tethering complex > component COG3 (2):
Zjn_sc00019.1.g02740.1.sm.mkhc, Zjn_sc00065.1.g01620.1.sm.mkhc

Vesicle trafficking > Golgi-ER retrograde trafficking > vesicle tethering > COG tethering complex > component COG4 (2):
Zjn_sc00017.1.g05870.1.sm.mkhc, Zjn_sc00020.1.g03940.1.sm.mk

Vesicle trafficking > Golgi-ER retrograde trafficking > vesicle tethering > COG tethering complex > component COG5 (1):
- Zjn_sc00062.1.g00080.1.sm.mkhc

Vesicle trafficking > Golgi-ER retrograde trafficking > vesicle tethering > COG tethering complex > component COG6 (2):
Zjn_sc00003.1.g07690.1.am.mkhc, Zjn_sc00002.1.g09700.1.am.mkhc

Vesicle trafficking > Golgi-ER retrograde trafficking > vesicle tethering > COG tethering complex > component COG7 (2):
Zjn_sc00008.1.g02960.1.sm.mkhc Zjn_sc00068.1.g00660.1.sm.mkhc

Vesicle trafficking > Golgi-ER retrograde trafficking > vesicle tethering > COG tethering complex > component COG8 (1):
- Zjn_sc00038.1.g01460.1.sm.mkhc
